Organism: Dioscorea dumetorum
Source: MapMan bin assignment (PLAZA 5.0)

Genes assigned to this bin (3):
- DDU314G0150
- DDU353G0016
- DDU613G0480

MapMan bin: Lipid metabolism > glycerolipid biosynthesis > phosphatidylethanolamine > CDP-ethanolamine pathway > aminoalcohol phosphotransferase
Identifier: 5.2.4.1.4
Parent bin: Lipid metabolism > glycerolipid biosynthesis > phosphatidylethanolamine > CDP-ethanolamine pathway
